Organism: Gordonia amarae NBRC 15530. Proteins placed by automatic annotation (unreviewed entries).

Sub-pathway: (R)-pantoate from 3-methyl-2-oxobutanoate
Step 1 of 2: 3-methyl-2-oxobutanoate hydroxymethyltransferase (EC 2.1.2.11). Genes: panB (GOAMR_40_01110, G7GPU6)
  (6R)-5,10-methylene-5,6,7,8-tetrahydrofolate + 3-methyl-2-oxobutanoate + H2O = 2-dehydropantoate + (6S)-5,6,7,8-tetrahydrofolate [RHEA:11824]

Sub-pathway: beta-alanine from L-aspartate
Step 1 of 1: aspartate 1-decarboxylase (EC 4.1.1.11). Genes: panD (GOAMR_72_00290, G7GW14)
  L-aspartate + H(+) = beta-alanine + CO2 [RHEA:19497]

Sub-pathway: (R)-pantothenate from (R)-pantoate and beta-alanine
Step 1 of 1: pantoate--beta-alanine ligase (AMP-forming) (EC 6.3.2.1). Genes: panC (GOAMR_72_00280, G7GW13)
  (R)-pantoate + beta-alanine + ATP = (R)-pantothenate + AMP + diphosphate + H(+) [RHEA:10912]

Pathway: (R)-pantothenate biosynthesis (cofactor biosynthesis) in Gordonia amarae NBRC 15530.
